Organism: Chryseobacterium nematophagum. Proteins placed by automatic annotation (unreviewed entries).

Sub-pathway: iminoaspartate from L-aspartate (oxidase route)
Step 1 of 1: L-aspartate oxidase (EC 1.4.3.16). Genes: nadB (D1632_03285, A0A3M7LFX6)
  L-aspartate + O2 = iminosuccinate + H2O2 [RHEA:25876]

Sub-pathway: nicotinate D-ribonucleotide from nicotinate
Step 1 of 1: nicotinate phosphoribosyltransferase (EC 6.3.4.21). Genes: pncB (D1632_03845, A0A3M7LG61)
  5-phospho-alpha-D-ribose 1-diphosphate + nicotinate + ATP + H2O = nicotinate beta-D-ribonucleotide + ADP + phosphate + diphosphate [RHEA:36163]

Sub-pathway: deamido-NAD(+) from nicotinate D-ribonucleotide
Step 1 of 1: nicotinate-nucleotide adenylyltransferase (EC 2.7.7.18). Genes: nadD (D1632_04150, A0A3M7LHW9)
  nicotinate beta-D-ribonucleotide + ATP + H(+) = deamido-NAD(+) + diphosphate [RHEA:22860]

Sub-pathway: NAD(+) from deamido-NAD(+) (ammonia route)
Step 1 of 1: NAD(+) synthase (EC 6.3.1.5). Genes: nadE (D1632_07165, A0A3M7L9J0)
  deamido-NAD(+) + NH4(+) + ATP = AMP + diphosphate + NAD(+) + H(+) [RHEA:21188]

Sub-pathway: quinolinate from iminoaspartate
Step 1 of 1: quinolinate synthase (EC 2.5.1.72). Genes: nadA (D1632_16440, A0A3M7L5C0)
  iminosuccinate + dihydroxyacetone phosphate = quinolinate + phosphate + 2 H2O + H(+) [RHEA:25888]

Not placed at a step:
Other members. Genes: nadC (D1632_03280, A0A3M7LFW4)

Pathway: NAD(+) biosynthesis (cofactor biosynthesis) in Chryseobacterium nematophagum.
